Organism: Homo sapiens
Evidence: text mining, prediction, high-throughput screens or automatic expansion of pathway diagrams; not curated as such by hand

Text-mined or predicted regulation:
Transcription factors without a cited paper, each regulates transcription of [this gene product]: EGR1, ESR1, TFAP2C [PAZAR, DoRothEA confidence D]

Target: GNG13
Identifier: Q9P2W3
Protein name: Guanine nucleotide-binding protein G(I)/G(S)/G(O) subunit gamma-13